GDP-L-fucose biosynthesis via de novo pathway in Streptomyces subrutilus

Class: Nucleotide-sugar biosynthesis. Proteins placed by automatic annotation (unreviewed entries).

Sub-pathway: GDP-L-fucose from GDP-alpha-D-mannose
Step 2 of 2: GDP-L-fucose synthase (EC 1.1.1.271). Genes: fcl (BGK67_22885, A0A1E5PWE5), fcl (CP968_10585, A0A5P2UHN9)
  GDP-beta-L-fucose + NADP(+) = GDP-4-dehydro-alpha-D-rhamnose + NADPH + H(+) [RHEA:18885]
